Organism: Struthio camelus australis. Proteins placed by automatic annotation (unreviewed entries).

Sub-pathway: (R)-mevalonate from acetyl-CoA
Step 2 of 3: hydroxymethylglutaryl-CoA synthase (EC 2.3.3.10). Genes: N308_14982 (A0A093H7A7)
  acetoacetyl-CoA + acetyl-CoA + H2O = (3S)-3-hydroxy-3-methylglutaryl-CoA + CoA + H(+) [RHEA:10188]
Step 3 of 3: hydroxymethylglutaryl-CoA reductase (NADPH) (EC 1.1.1.34). Genes: N308_15576 (A0A093KDJ5)
  (R)-mevalonate + 2 NADP(+) + CoA = (3S)-3-hydroxy-3-methylglutaryl-CoA + 2 NADPH + 2 H(+) [RHEA:15989]

Pathway: (R)-mevalonate biosynthesis (metabolic intermediate biosynthesis) in Struthio camelus australis.
